xylogalacturonan biosynthesis

Organism: Brassica rapa FPsc
Source: Brapa_FPscCyc table of 20180702 (computationally predicted pathway/genome database)

Identifier: PWY-5980
Pathway class: Primary Cell Wall; Polysaccharide Biosynthesis
Evidence in the reference record: computational

Summary (from the reference record of this pathway):
Pectin is one of the major components of the primary cell wall of plants composed of four structurally distinct poly saccharides namely homogalacturonan (HG), rhamnogalcturonan I (RG-I), rhamnogalacturonan II (RG-II) and Xylogalacturonan (XGA). Although all the four components appear to be present in all cells but their relative abundance and structural details differ between cell types and species [PMID 17827695]. Golgi vesicles are the site of pectin biosynthesis and its structural complexity indicates that a large number of enzymes must be involved in the process. Glycosyltransferases (GT) and decorating enzymes such as methyltransferases, acetyltransferases and feruloyltransferases are involved in the biosynthetic process. Evidence indicate a role for pectin in plant growth, development, morphogenesis, defense, cell adhesion, wall structure, signaling, cell expansion, wall porosity, binding of ions, growth factors and enzymes, pollen tube growth, seed hydration, leaf abscission, and fruit development [PMID 15377216][PMID 11554482]. Pectin is also used in the food and cosmetic industries. Pectin has been shown to have several positive effects on human health [PMID 17513886]. Xylogalacturonan Xylogalacturonan (XGA) is a substituted homogalacturonan (HG). In XGA, the α-1,4-linked galacturonic acid backbone is substituted at O-3 with a β linked xylose. Occasionally the xylose is further substituted at O-4 with an additional β linked xylose. The HG backbone is partially methylesterified at the C-6 carboxyl, may be O-acetylated at O-2 or O-3. Although XGA has been reported to be abundant in reproductive tissues of many plants recently also been shown to be present in vegetative tissues of Arabidopsis [PMID 17336350].

Reactions in order:
1. a homogalacturonan + UDP-α-D-xylose => a xylogalacturonan + UDP + H+ (EC 2.4.2.41; RXN-9589)
   enzyme: xylogalacturonan β-1,3-xylosyltransferase, encoded by Brara.A00101, Brara.A01861, Brara.A03598, Brara.B00394, Brara.B00683, Brara.B01720, Brara.C00131, Brara.C00746, Brara.C00926, Brara.C01024, Brara.C01765, Brara.D00864, Brara.D01680, Brara.E00926, Brara.E03496, Brara.F01543, Brara.F01849, Brara.F02045, Brara.F02729, Brara.F02762, Brara.G00843, Brara.G01347, Brara.G02264, Brara.G02574, Brara.H00562, Brara.H00675, Brara.H01293, Brara.H01751, Brara.H02052, Brara.H02281, Brara.I00527, Brara.I02431, Brara.I04610, Brara.J01439, Brara.J01586, Brara.J01621, Brara.J01841, Brara.J02215, Brara.J02255, Brara.J02796

Genes (40): Brara.A00101, Brara.A01861, Brara.A03598, Brara.B00394, Brara.B00683, Brara.B01720, Brara.C00131, Brara.C00746, Brara.C00926, Brara.C01024, Brara.C01765, Brara.D00864, Brara.D01680, Brara.E00926, Brara.E03496, Brara.F01543, Brara.F01849, Brara.F02045, Brara.F02729, Brara.F02762, Brara.G00843, Brara.G01347, Brara.G02264, Brara.G02574, Brara.H00562, Brara.H00675, Brara.H01293, Brara.H01751, Brara.H02052, Brara.H02281, Brara.I00527, Brara.I02431, Brara.I04610, Brara.J01439, Brara.J01586, Brara.J01621, Brara.J01841, Brara.J02215, Brara.J02255, Brara.J02796
